A KEGG organism pathway
Organism: Neoundibacterium piscinae (Prokaryotes > Bacteria > Betaproteobacteria > Neoundibacterium)
The steps and any description are KEGG's general ones. This genome's genes are matched to them by orthology.

Reactions:
  D-Glucose 1-phosphate => UDP-glucose. UTP + D-Glucose 1-phosphate <=> Diphosphate + UDP-glucose (R00289, EC 2.7.7.9). Catalysed by UTP---glucose-1-phosphate uridylyltransferase: EJG51_006180.
  (2R)-3-Sulfolactate <=> 3-Sulfopyruvate. (2R)-3-Sulfolactate + NAD+ <=> 3-Sulfopyruvate + NADH + H+ (R07136, EC 1.1.1.37). Catalysed by malate dehydrogenase: EJG51_001775.

The pathway described above: Sulfoquinovose metabolism - Neoundibacterium piscinae
KEGG pathway upi00566
